Organism: Brumimicrobium oceani. Proteins placed by automatic annotation (unreviewed entries).

Sub-pathway: glycine from L-threonine
Step 2 of 2: glycine C-acetyltransferase (EC 2.3.1.29). Genes: kbl (DIT68_09210, A0A2U2XCA0)
  glycine + acetyl-CoA = (2S)-2-amino-3-oxobutanoate + CoA [RHEA:20736]

Pathway: L-threonine degradation via oxydo-reductase pathway (amino-acid degradation) in Brumimicrobium oceani.
